Receptor: tshr
Organism: Xenopus tropicalis

Ligands in cell-cell communication lists:
cga: listed by ConnectomeDB2025; inferred from the human pair; PMID 7919997
fn1: listed by ConnectomeDB2025; inferred from the human pair; PMID 11981027
gpha2: listed by ConnectomeDB2025; inferred from the human pair; PMID 12045258
gphb5: listed by ConnectomeDB2025; inferred from the human pair; PMID 16210345
tshb: listed by ConnectomeDB2025; inferred from the human pair; PMID 15571461, 2558651